Organism: Ciceribacter thiooxidans F43B, genome GCF_014126615.1 (Alphaproteobacteria); 12 of 37 orthologous groups of one pathway present.

- MltE, Lytic murein transglycosylase or regulatory protein (may contain LysM/invasin domain), includes type III secretion system proteins IagB/IpgF/YsaH (COG0741): H4I97_RS05140 (WP_182306849.1, 309 aa), H4I97_RS05165 (WP_182306854.1, 175 aa), H4I97_RS10995 (WP_182304685.1, 690 aa), H4I97_RS14095 (WP_182307660.1, 194 aa)
- SctD, Type III secretion system inner ring protein YscD/PrgH/EscD/HrpQ, SctD family (COG6011): H4I97_RS23635 (WP_182308126.1, 300 aa)
- SctJ, Type III secretion system inner ring protein YscJ/PrgK/MxiJ/HrcJ, SctJ family (COG4669): H4I97_RS23610 (WP_182308122.1, 266 aa)
- SctL, Flagellar biosynthesis/Type III secretion system stator protein FliH/YscL/OrgB/HrpE, SctL family (COG1317): H4I97_RS23600 (WP_182308120.1, 201 aa)
- SctN, Flagellar biosynthesis/Type III secretion system ATPase FliI/YscN/InvC/EscN, SctN family (COG1157): H4I97_RS14195 (WP_182305302.1, 466 aa), H4I97_RS23595 (WP_182308119.1, 448 aa)
- SctO, Type III secretion system central stalk protein YscO/InvI, SctO family (COG6015): H4I97_RS23590 (WP_182308118.1, 160 aa)
- SctQ, Flagellar biosynthesis/Type III secretion system protein FliN/YscQ/SpaO/HrcQ, SctQ family (COG1886): H4I97_RS14220 (WP_182305307.1, 193 aa), H4I97_RS23585 (WP_182308117.1, 350 aa)
- SctR, Type III secretion system protein YscR/SpaP/EscR/HrcR, SctR family (COG4790): H4I97_RS23580 (WP_182308116.1, 217 aa)
- SctS, Type III secretion system protein YscS/SpaQ/EscS/HrcS, SctS family (COG4794): H4I97_RS23575 (WP_182308115.1, 89 aa)
- SctT, Type III secretion system protein YscT/SpaR/EscT/HrcT, SctT family (COG4791): H4I97_RS23570 (WP_182308114.1, 273 aa)
- SctU, Type III secretion system protein YscU/SpaS/EscU/HrcU, SctU family (COG4792): H4I97_RS23670 (WP_182308132.1, 345 aa)
- SctV, Type III secretion system gate protein YscV/InvA/EscV/HrcV, SctV family (COG4789): H4I97_RS23650 (WP_182308129.1, 717 aa)
Not found in this genome: FlgN (COG3418), LcrH (COG6021), LcrQ (COG6030), SctA (COG6009), SctB (COG6010), SctE (COG5613), SctF (COG6012), SctG (COG3126), SctI (COG6013), SctK (COG6014), SctP (COG6016), SctW (COG6017), SycN (COG6023), TyeA (COG6024), YlqH (COG2257), YopE (COG6025), YopH (COG5599), YopM (COG4886), YopP (COG6026), YopR (COG6028), YopT (COG6029), YscB (COG6020), YscE (COG6019), YscG (COG6018), YscX (COG6022)

Pathway or system: Type III secretion system.
